Organism: Paragemmobacter straminiformis. Proteins placed by automatic annotation (unreviewed entries).

Sub-pathway: D-ribose 5-phosphate from beta-D-ribopyranose
Step 2 of 2: ribokinase (EC 2.7.1.15). Genes: rbsK (H7F16_13745, A0A842IC66)
  D-ribose + ATP = D-ribose 5-phosphate + ADP + H(+) [RHEA:13697]

Pathway: D-ribose degradation (carbohydrate metabolism) in Paragemmobacter straminiformis.
